AMP biosynthesis via salvage pathway in Ureaplasma diversum NCTC 246

Class: Purine metabolism. Proteins placed by automatic annotation (unreviewed entries).

Sub-pathway: AMP from ADP
Step 1 of 1: adenylate kinase (EC 2.7.4.3). Genes: adk (UDIV_0250, A0A084F1P7)
  AMP + ATP = 2 ADP [RHEA:12973]

Sub-pathway: AMP from adenine
Step 1 of 1: adenine phosphoribosyltransferase (EC 2.4.2.7). Genes: apt (UDIV_5010, A0A084EXM1)
  AMP + diphosphate = 5-phospho-alpha-D-ribose 1-diphosphate + adenine [RHEA:16609]
